Path2Models BMID000000141971: Aminobenzoate degradation
Organism: Clostridium ljungdahlii (strain ATCC 55383 / DSM 13528 / PETC)
1 reaction and 1 gene.
The model assigns no subsystems; reactions are grouped by the KEGG pathway of their KEGG reaction, so a group may be only a fragment of its pathway. Arrows are two-way because the pipeline did not curate directions.

- (S)-mandelate ⇌ (R)-mandelate in the intracellular. mandelate racemase (EC 5.1.2.2), encoded by MetaCyc_GHMO_2764_MONOMER.